# Tyrosine metabolism - Frankliniella occidentalis (western flower thrips)
KEGG pathway foc00350
Organism: Frankliniella occidentalis (western flower thrips) (Eukaryotes > Animals > Insects > other Insecta)
Derived from the reference map by orthology, which does not show that the pathway is active here.
Class: Metabolism > Amino acid metabolism

[Tyrosine degradation, tyrosine => homogentisate (module M00044, complete in this genome)]
1. L-Tyrosine <=> 3-(4-Hydroxyphenyl)pyruvate. L-Tyrosine + 2-Oxoglutarate <=> 3-(4-Hydroxyphenyl)pyruvate + L-Glutamate (R00734, EC 2.6.1.1, 2.6.1.5). Catalysed by tyrosine aminotransferase: Tat (113210097); aspartate aminotransferase, cytoplasmic: Got1 (113203372); aspartate aminotransferase, mitochondrial: Got2 (113209332).
2. 3-(4-Hydroxyphenyl)pyruvate => Homogentisate. 3-(4-Hydroxyphenyl)pyruvate + Oxygen <=> Homogentisate + CO2 (R02521, EC 1.13.11.27). Catalysed by 4-hydroxyphenylpyruvate dioxygenase: 113214029.
3. Homogentisate => 4-Maleylacetoacetate. Homogentisate + Oxygen <=> 4-Maleylacetoacetate (R02519, EC 1.13.11.5). Catalysed by homogentisate 1,2-dioxygenase: hgo (113216325).
4. 4-Maleylacetoacetate <=> 4-Fumarylacetoacetate (R03181, EC 5.2.1.2). Catalysed by maleylacetoacetate isomerase: 113206445.
5. 4-Fumarylacetoacetate => Acetoacetate + Fumarate. Acetoacetate + Fumarate <=> 4-Fumarylacetoacetate + H2O (R01364, EC 3.7.1.2). Catalysed by fumarylacetoacetase: Faa (113212922).

[Catecholamine biosynthesis, tyrosine => dopamine => noradrenaline => adrenaline (module M00042, partly present)]
1. L-Tyrosine => 3,4-Dihydroxy-L-phenylalanine. L-Tyrosine + Oxygen <=> 3,4-Dihydroxy-L-phenylalanine + H2O (R00731, EC 1.14.18.1). Catalysed by tyrosinase: 113205978. Alternatively: Tetrahydrobiopterin + L-Tyrosine + Oxygen <=> 3,4-Dihydroxy-L-phenylalanine + Dihydrobiopterin + H2O (R01815, EC 1.14.16.2). Catalysed by tyrosine 3-monooxygenase: ple (113202097).
2. 3,4-Dihydroxy-L-phenylalanine => Dopamine. 3,4-Dihydroxy-L-phenylalanine <=> Dopamine + CO2 (R02080, EC 4.1.1.28). Catalysed by aromatic-L-amino-acid/L-tryptophan decarboxylase: 113201996, 113207246.
3. Dopamine => L-Noradrenaline. Dopamine + 2 Ascorbate + Oxygen <=> L-Noradrenaline + 2 Monodehydroascorbate + H2O (R02535, EC 1.14.17.1). Catalysed by dopamine beta-monooxygenase: 113209640.
4. L-Noradrenaline => L-Adrenaline. Reaction R02533. No gene is listed for this step.

[Further reactions]
3,4-Dihydroxyphenylacetaldehyde => 3,4-Dihydroxyphenylacetate. 3,4-Dihydroxyphenylacetaldehyde + NAD+ + H2O <=> 3,4-Dihydroxyphenylacetate + NADH + H+ (R03300, EC 1.2.1.5). Catalysed by aldehyde dehydrogenase (NAD(P)+): Aldh-III (113213548).
3,4-Dihydroxyphenylacetaldehyde => 3,4-Dihydroxyphenylacetate. 3,4-Dihydroxyphenylacetaldehyde + NADP+ + H2O <=> 3,4-Dihydroxyphenylacetate + NADPH + H+ (R03302, EC 1.2.1.5). Catalysed by aldehyde dehydrogenase (NAD(P)+): Aldh-III.
5,6-Dihydroxyindole => Indole-5,6-quinone. 2 5,6-Dihydroxyindole + Oxygen <=> 2 Indole-5,6-quinone + 2 H2O (R04884, EC 1.14.18.1). Catalysed by tyrosinase: 113205978.
L-Tyrosine => Tyramine. L-Tyrosine <=> Tyramine + CO2 (R00736, EC 4.1.1.28). Catalysed by aromatic-L-amino-acid/L-tryptophan decarboxylase: 113201996, 113207246.
4-Hydroxyphenylacetaldehyde <=> 4-Hydroxyphenylacetate. 4-Hydroxyphenylacetaldehyde + NAD+ + H2O <=> 4-Hydroxyphenylacetate + NADH + H+ (R02695, EC 1.2.1.5). Catalysed by aldehyde dehydrogenase (NAD(P)+): Aldh-III.
3-Fumarylpyruvate => Pyruvate + Fumarate. 3-Fumarylpyruvate + H2O <=> Fumarate + Pyruvate (R01085, EC 3.7.1.5). Catalysed by acylpyruvate hydrolase: 113204299.
4-Hydroxyphenylacetaldehyde <=> 4-Hydroxyphenylacetate. 4-Hydroxyphenylacetaldehyde + NADP+ + H2O <=> 4-Hydroxyphenylacetate + NADPH + H+ (R02697, EC 1.2.1.5). Catalysed by aldehyde dehydrogenase (NAD(P)+): Aldh-III.
L-Tyrosine => Dopaquinone. 3,4-Dihydroxy-L-phenylalanine + L-Tyrosine + Oxygen <=> Dopaquinone + 3,4-Dihydroxy-L-phenylalanine + H2O (R02078, EC 1.14.18.1). Catalysed by tyrosinase: 113205978.
3-Methoxy-4-hydroxyphenylacetaldehyde => Homovanillate. 3-Methoxy-4-hydroxyphenylacetaldehyde + NAD+ + H2O <=> Homovanillate + NADH + H+ (R04888, EC 1.2.1.5). Catalysed by aldehyde dehydrogenase (NAD(P)+): Aldh-III.
3-Methoxy-4-hydroxyphenylacetaldehyde => Homovanillate. 3-Methoxy-4-hydroxyphenylacetaldehyde + NADP+ + H2O <=> Homovanillate + NADPH + H+ (R04889, EC 1.2.1.5). Catalysed by aldehyde dehydrogenase (NAD(P)+): Aldh-III.
3,4-Dihydroxymandelaldehyde <=> 3,4-Dihydroxymandelate. 3,4-Dihydroxymandelaldehyde + NAD+ + H2O <=> 3,4-Dihydroxymandelate + NADH + H+ (R04882, EC 1.2.1.5). Catalysed by aldehyde dehydrogenase (NAD(P)+): Aldh-III.
3,4-Dihydroxymandelaldehyde <=> 3,4-Dihydroxymandelate. 3,4-Dihydroxymandelaldehyde + NADP+ + H2O <=> 3,4-Dihydroxymandelate + NADPH + H+ (R04883, EC 1.2.1.5). Catalysed by aldehyde dehydrogenase (NAD(P)+): Aldh-III.
3-Methoxy-4-hydroxyphenylglycolaldehyde => 3-Methoxy-4-hydroxymandelate. 3-Methoxy-4-hydroxyphenylglycolaldehyde + NAD+ + H2O <=> 3-Methoxy-4-hydroxymandelate + NADH + H+ (R04891, EC 1.2.1.5). Catalysed by aldehyde dehydrogenase (NAD(P)+): Aldh-III.
3-Methoxy-4-hydroxyphenylglycolaldehyde => 3-Methoxy-4-hydroxymandelate. 3-Methoxy-4-hydroxyphenylglycolaldehyde + NADP+ + H2O <=> 3-Methoxy-4-hydroxymandelate + NADPH + H+ (R04892, EC 1.2.1.5). Catalysed by aldehyde dehydrogenase (NAD(P)+): Aldh-III.
3,4-Dihydroxyphenylethyleneglycol <=> 3,4-Dihydroxymandelaldehyde. 3,4-Dihydroxyphenylethyleneglycol + NAD+ <=> 3,4-Dihydroxymandelaldehyde + NADH + H+ (R04880, EC 1.1.1.1). Catalysed by S-(hydroxymethyl)glutathione dehydrogenase / alcohol dehydrogenase: 113211723, 113211724.

[Other genes on the map]
113208884: aromatic-L-amino-acid decarboxylase-like [K22329; EC 4.1.1.25]
Tdc2 (113208915): aromatic-L-amino-acid decarboxylase isoform X1 [K22329; EC 4.1.1.25]

[Modules complete in this genome]
Tyrosine degradation, tyrosine => homogentisate (M00044)
